Pathway: Naphthalene degradation - Blautia pseudococcoides
KEGG pathway byl00626
Organism: Blautia pseudococcoides (Prokaryotes > Bacteria > Clostridia > Blautia)
Projected from a reference pathway through KEGG orthologs, so not all of it need apply to this organism.
Class: Metabolism > Xenobiotics biodegradation and metabolism

## Reactions
  1-Hydroxymethylnaphthalene => 1-Naphthaldehyde. 1-Hydroxymethylnaphthalene + NAD+ <=> 1-Naphthaldehyde + NADH + H+ (R06917, EC 1.1.1.1). Catalysed by S-(hydroxymethyl)glutathione dehydrogenase / alcohol dehydrogenase: A4V09_11755; acetaldehyde dehydrogenase / alcohol dehydrogenase: A4V09_22695.
  (2-Naphthyl)methanol => 2-Naphthaldehyde. (2-Naphthyl)methanol + NAD+ <=> 2-Naphthaldehyde + NADH + H+ (R06927, EC 1.1.1.1). Catalysed by S-(hydroxymethyl)glutathione dehydrogenase / alcohol dehydrogenase: A4V09_11755; acetaldehyde dehydrogenase / alcohol dehydrogenase: A4V09_22695.
